# Cell wall organisation > hemicellulose > xyloglucan > modification and degradation > xyloglucan O-acetyltransferase (AXY4)

Organism: Schrenkiella parvula
Source: MapMan bin assignment (PLAZA 5.0)

Genes assigned to this bin (1):
- Sp5g25360

Identifier: 21.2.1.2.2
Parent bin: Cell wall organisation > hemicellulose > xyloglucan > modification and degradation
